Protein modification > targeting peptide maturation > endomembrane system > signal peptidase (SPP)
Panicum hallii, MapMan bin assignment (PLAZA 5.0)

Identifier: 18.11.1.4
Parent bin: Protein modification > targeting peptide maturation > endomembrane system

Genes assigned to this bin (6):
- Pahal.6G303900
- Pahal.8G144200
- Pahal.1G453500
- Pahal.4G000700
- Pahal.5G045500
- Pahal.1G012900
